Organism: Ceratophyllum demersum
Source: MapMan bin assignment (PLAZA 5.0)

Subgroup 1 (14):
CDE05G2796 CDE04G0869 CDE06G2048 CDE04G3752 CDE02G2732 CDE06G0934 CDE02G2836 CDE10G0670 CDE04G0805 CDE09G1223 CDE07G0787 CDE02G3008 CDE08G1065 CDE12G0433

Subgroup 2 (21):
CDE06G2447, CDE11G0129, CDE10G0913, CDE06G2566, CDE02G3092, CDE05G2786, CDE10G1165, CDE05G2772, CDE04G3461, CDE01G0714, CDE05G2087, CDE02G0299, CDE02G4019, CDE05G2297, CDE05G0590, CDE05G2202, CDE07G0347, CDE04G0770, CDE06G1024, CDE10G0482, CDE02G1963

GATA trancription families (42):
CDE05G3248, CDE07G2003, CDE05G3443, CDE04G2497, CDE02G0260, CDE04G1976, CDE11G0437, CDE06G0460, CDE05G2549, CDE11G0785, CDE05G2050, CDE07G1177, CDE07G1579, CDE02G0874, CDE02G0103, CDE05G2605, CDE07G1486, CDE08G1037, CDE05G2735, CDE04G0876, CDE02G2871, CDE05G0282, CDE12G0580, CDE05G2491, CDE09G0531,
CDE02G3364, CDE08G0959, CDE11G1171, CDE11G0850, CDE06G0020, CDE02G0664, CDE11G1188, CDE04G0898, CDE02G4429, CDE09G1446, CDE02G2328, CDE04G2149, CDE04G0957, CDE11G0587, CDE07G1864, CDE01G0054, CDE11G0264

Subgroup 4 (14):
CDE02G3076, CDE02G4196, CDE02G4683, CDE04G1255, CDE04G2010, CDE06G1636, CDE07G0294, CDE07G0500, CDE07G0788, CDE07G1932, CDE08G1032, CDE11G0440, CDE12G0062, CDE12G0751

Subgroup 5 (40):
CDE02G1980 CDE07G0686 CDE02G2481 CDE06G0704 CDE10G0901 CDE04G1677 CDE04G0473 CDE04G0707 CDE05G2872 CDE08G0718 CDE06G1316 CDE01G0724 CDE02G0152 CDE02G0852 CDE12G0889 CDE09G1278 CDE06G1104 CDE04G0649 CDE10G1244 CDE07G0007 CDE04G3782 CDE02G1580 CDE01G0750 CDE05G1979 CDE07G0443
CDE08G0946 CDE07G0545 CDE01G0258 CDE04G2723 CDE11G0006 CDE06G1771 CDE02G0599 CDE08G0601 CDE04G3247 CDE02G4033 CDE05G1008 CDE02G1306 CDE04G1426 CDE12G0275 CDE09G0076

MapMan bin: RNA biosynthesis > transcriptional regulation > C2C2 transcription factor superfamily
Identifier: 15.5.1
Parent bin: RNA biosynthesis > transcriptional regulation
Child terms with annotated genes: RNA biosynthesis > transcriptional regulation > C2C2 transcription factor superfamily > transcription factor (BBX-DBB) (14); RNA biosynthesis > transcriptional regulation > C2C2 transcription factor superfamily > transcription factor (BBX-CO) (21); RNA biosynthesis > transcriptional regulation > C2C2 transcription factor superfamily > GATA trancription factor families (42); RNA biosynthesis > transcriptional regulation > C2C2 transcription factor superfamily > transcription factor (YABBY) (14); RNA biosynthesis > transcriptional regulation > C2C2 transcription factor superfamily > transcription factor (DOF) (40)
